Purine and Pyrimidine Biosynthesis in Pacificimonas flava JLT2015
Subsystem of EMBL GEMs Pacificimonas flava JLT2015, a genome-scale metabolic model of Pacificimonas flava JLT2015. It holds 21 reactions and 20 genes.
The model file names no subsystems; reactions are grouped by the subsystem or pathway that their identifiers have in BiGG, VMH, KEGG or MetaCyc, so a group may be only a fragment of its pathway.

- L-Aspartate + GTP + IMP => N6-(1,2-Dicarboxyethyl)-AMP + GDP + 2 H+ + Phosphate in the cytosol. Adenylosuccinate synthase (EC 6.3.4.4), encoded by WP_008600737.1.
- N6-(1,2-Dicarboxyethyl)-AMP <=> AMP + Fumarate in the cytosol. Adenylsuccinate lyase (EC 4.3.2.2), encoded by WP_008600358.1.
- (S)-2-[5-Amino-1-(5-phospho-D-ribosyl)imidazole-4-carboxamido]succinate <=> 5-Amino-1-(5-Phospho-D-ribosyl)imidazole-4-carboxamide + Fumarate in the cytosol. Adenylosuccinate lyase (EC 4.3.2.2), encoded by WP_008600358.1.
- 10-Formyltetrahydrofolate + 5-Amino-1-(5-Phospho-D-ribosyl)imidazole-4-carboxamide <=> 5-Formamido-1-(5-phospho-D-ribosyl)imidazole-4-carboxamide + 5,6,7,8-Tetrahydrofolate in the cytosol. Phosphoribosylaminoimidazolecarboxamide formyltransferase (EC 2.1.2.3), encoded by WP_008600490.1.
- H2O + IMP <=> 5-Formamido-1-(5-phospho-D-ribosyl)imidazole-4-carboxamide in the cytosol. IMP cyclohydrolase (EC 3.5.4.10), encoded by WP_008600490.1.
- 10-Formyltetrahydrofolate + N1-(5-Phospho-D-ribosyl)glycinamide <=> N2-Formyl-N1-(5-phospho-D-ribosyl)glycinamide + H+ + 5,6,7,8-Tetrahydrofolate in the cytosol. Phosphoribosylglycinamide formyltransferase (EC 2.1.2.2), encoded by WP_008599703.1 or WP_038283012.1.
- ATP + N2-Formyl-N1-(5-phospho-D-ribosyl)glycinamide + L-Glutamine + H2O => ADP + 2-(Formamido)-N1-(5-phospho-D-ribosyl)acetamidine + L-Glutamate + H+ + Phosphate in the cytosol. Phosphoribosylformylglycinamidine synthase (EC 6.3.5.3), encoded by WP_038282948.1.
- ATP + 2-(Formamido)-N1-(5-phospho-D-ribosyl)acetamidine => ADP + 5-amino-1-(5-phospho-D-ribosyl)imidazole + 2 H+ + Phosphate in the cytosol. Phosphoribosylaminoimidazole synthase (EC 6.3.3.1), encoded by WP_008599704.1.
- L-Aspartate + Carbamoyl phosphate => N-Carbamoyl-L-aspartate + H+ + Phosphate in the cytosol. Aspartate carbamoyltransferase (EC 2.1.3.2), encoded by WP_008601891.1.
- (S)-Dihydroorotate + H2O <=> N-Carbamoyl-L-aspartate + H+ in the cytosol. Dihydroorotase (EC 3.5.2.3), encoded by WP_008600241.1 or WP_008601762.1 or WP_008601889.1.
- ATP + L-Glutamine + H2O + UTP => ADP + CTP + L-Glutamate + 2 H+ + Phosphate in the cytosol. CTP synthase (glutamine) (EC 6.3.4.2), encoded by WP_008599964.1.
- (S)-Dihydroorotate + Ubiquinone-8 => Orotate + Ubiquinol-8 in the cytosol. Dihydoorotic acid dehydrogenase (quinone8), no gene assigned.
- Orotidine 5'-phosphate + Diphosphate <=> Orotate + 5-Phospho-alpha-D-ribose 1-diphosphate in the cytosol. Orotate phosphoribosyltransferase (EC 2.4.2.10), encoded by WP_008601628.1.
- L-Glutamine + H2O + 5-Phospho-alpha-D-ribose 1-diphosphate => L-Glutamate + Diphosphate + 5-Phospho-beta-D-ribosylamine in the cytosol. Glutamine phosphoribosyldiphosphate amidotransferase (EC 2.4.2.14), encoded by WP_008602555.1.
- ATP + Glycine + 5-Phospho-beta-D-ribosylamine <=> ADP + N1-(5-Phospho-D-ribosyl)glycinamide + H+ + Phosphate in the cytosol. Phosphoribosylglycinamide synthase (EC 6.3.4.13), encoded by WP_008599704.1 or WP_038283047.1.
- ATP + Formate + N1-(5-Phospho-D-ribosyl)glycinamide => ADP + N2-Formyl-N1-(5-phospho-D-ribosyl)glycinamide + H+ + Phosphate in the cytosol. GAR transformylase-T (EC 2.1.2.-), encoded by WP_038283012.1.
- H2O + IMP + NAD+ => H+ + NADH + Xanthosine 5'-phosphate in the cytosol. IMP dehydrogenase (EC 1.1.1.205), encoded by WP_008599690.1 or WP_038282906.1.
- ATP + Ammonium + Xanthosine 5'-phosphate => AMP + GMP + 2 H+ + Diphosphate in the cytosol. GMP synthase (EC 6.3.5.2), encoded by WP_008603004.1.
- ATP + L-Glutamine + H2O + Xanthosine 5'-phosphate => AMP + L-Glutamate + GMP + 2 H+ + Diphosphate in the cytosol. GMP synthase (EC 6.3.5.2), encoded by WP_008603004.1.
- H+ + Orotidine 5'-phosphate => CO2 + UMP in the cytosol. Orotidine-5'-phosphate decarboxylase (EC 4.1.1.23), encoded by WP_008602265.1.
- 5-amino-1-(5-phospho-D-ribosyl)imidazole-4-carboxylate + L-Aspartate + ATP => (S)-2-[5-Amino-1-(5-phospho-D-ribosyl)imidazole-4-carboxamido]succinate + ADP + H+ + Phosphate in the cytosol. Phosphoribosylaminoimidazolesuccinocarboxamide synthase (EC 6.3.2.6), encoded by WP_008600819.1.

Genes: WP_008600358.1, WP_008600737.1, WP_008600490.1, WP_008601891.1, WP_008599964.1, WP_008600241.1, WP_008601762.1, WP_008601889.1, WP_008599703.1, WP_038283012.1, WP_008602555.1, WP_008603004.1, WP_008599690.1, WP_038282906.1, WP_008602265.1, WP_008601628.1, WP_008599704.1, WP_038283047.1, WP_008600819.1, WP_038282948.1